Pathway: Sphingolipid metabolism - Streptomyces pristinaespiralis
KEGG pathway spri00600
Organism: Streptomyces pristinaespiralis (Prokaryotes > Bacteria > Actinomycetota > Streptomyces)
Projected from a reference pathway through KEGG orthologs, so not all of it need apply to this organism.
Class: Metabolism > Lipid metabolism

## Reactions
N-Acylsphingosine => Sphingosine. N-Acylsphingosine + H2O <=> Fatty acid + Sphingosine (R01494, EC 3.5.1.23). Catalysed by neutral ceramidase: SPRI_6615.
Dihydroceramide => Sphinganine. Dihydroceramide + H2O <=> Fatty acid + Sphinganine (R06518, EC 3.5.1.23). Catalysed by neutral ceramidase: SPRI_6615.
Phytoceramide => Phytosphingosine. Phytoceramide + H2O <=> Fatty acid + Phytosphingosine (R06528, EC 3.5.1.23). Catalysed by neutral ceramidase: SPRI_6615.
Digalactosylceramide => Galactosylceramide. Digalactosylceramide + H2O <=> Galactosylceramide + D-Galactose (R04019, EC 3.2.1.22). Catalysed by alpha-galactosidase: SPRI_0975.
Glucosylceramide => N-Acylsphingosine. Glucosylceramide + H2O <=> D-Glucose + N-Acylsphingosine (R01498, EC 3.2.1.45). Catalysed by glucosylceramidase: SPRI_2334.
Lactosylceramide => Glucosylceramide. Lactosylceramide + H2O <=> Glucosylceramide + D-Galactose (R03355, EC 3.2.1.23). Catalysed by beta-galactosidase: SPRI_1824, SPRI_6573.
Gangliotriaosylceramide-II3 sulfate => Lactosylceramide sulfate. Gangliotriaosylceramide-II3 sulfate + H2O <=> Lactosylceramide sulfate + N-Acetyl-D-galactosamine (R12963, EC 3.2.1.52). Catalysed by hexosaminidase: SPRI_0736, SPRI_3026, SPRI_4599, SPRI_4756.
GM4 => Galactosylceramide. Galactosylceramide + N-Acetylneuraminate <=> GM4 + H2O (R04018, EC 3.2.1.18). Catalysed by sialidase-1: SPRI_6322.
Globoside => alpha-D-Galactosyl-(1->4)-beta-D-galactosyl-(1->4)-beta-D-glucosyl-(1<->1)-ceramide. alpha-D-Galactosyl-(1->4)-beta-D-galactosyl-(1->4)-beta-D-glucosyl-(1<->1)-ceramide + N-Acetyl-D-galactosamine <=> Globoside + H2O (R04184, EC 3.2.1.52). Catalysed by hexosaminidase: SPRI_0736, SPRI_3026, SPRI_4599, SPRI_4756.
alpha-D-Galactosyl-(1->4)-beta-D-galactosyl-(1->4)-beta-D-glucosyl-(1<->1)-ceramide => Lactosylceramide. alpha-D-Galactosyl-(1->4)-beta-D-galactosyl-(1->4)-beta-D-glucosyl-(1<->1)-ceramide + H2O <=> D-Galactose + Lactosylceramide (R03618, EC 3.2.1.22). Catalysed by alpha-galactosidase: SPRI_0975.
N-Acetyl-D-galactosaminyl-(N-acetylneuraminyl)-D-galactosyl-D-glucosylceramide => GM3. N-Acetyl-D-galactosaminyl-(N-acetylneuraminyl)-D-galactosyl-D-glucosylceramide + H2O <=> GM3 + N-Acetyl-D-galactosamine (R04586, EC 3.2.1.52). Catalysed by hexosaminidase: SPRI_0736, SPRI_3026, SPRI_4599, SPRI_4756.
GM3 => Lactosylceramide. Lactosylceramide + N-Acetylneuraminate <=> GM3 + H2O (R03491, EC 3.2.1.18). Catalysed by sialidase-1: SPRI_6322.
GA2 => Lactosylceramide. GA2 + H2O <=> Lactosylceramide + N-Acetyl-D-galactosamine (R03492, EC 3.2.1.52). Catalysed by hexosaminidase: SPRI_0736, SPRI_3026, SPRI_4599, SPRI_4756.
D-Glucosylsphingosine => Sphingosine. D-Glucosylsphingosine + H2O <=> D-Glucose + Sphingosine (R13178, EC 3.2.1.45). Catalysed by glucosylceramidase: SPRI_2334.
